# Dca8015 targets

Organism: Dianthus caryophyllus
Source: PlantRegMap
Method: promoter scan with the factor's binding motif, no further support

Genes with the motif in their promoter (337):
Dca10503, Dca10862, Dca1095, Dca11379, Dca11392, Dca11443, Dca11546, Dca11942, Dca12445, Dca12479, Dca12583, Dca1292, Dca12936, Dca12951, Dca13019, Dca13070, Dca13127, Dca13173, Dca13422, Dca13423, Dca13491, Dca13493, Dca13494, Dca13623, Dca13694,
Dca13742, Dca13809, Dca14272, Dca14384, Dca14443, Dca14622, Dca14652, Dca14718, Dca14823, Dca14969, Dca15078, Dca15279, Dca15338, Dca15728, Dca15875, Dca1603, Dca1604, Dca16320, Dca16519, Dca1664, Dca16652, Dca16845, Dca17012, Dca17274, Dca17359,
Dca17494, Dca17495, Dca17552, Dca17637, Dca17875, Dca17893, Dca17954, Dca18307, Dca18416, Dca18563, Dca18766, Dca18943, Dca18973, Dca19473, Dca20157, Dca20257, Dca20383, Dca20443, Dca20467, Dca208, Dca20821, Dca21255, Dca21510, Dca21757, Dca21758,
Dca21766, Dca21928, Dca22187, Dca2223, Dca22304, Dca22305, Dca22311, Dca2262, Dca2274, Dca22828, Dca23200, Dca23545, Dca23851, Dca24061, Dca24267, Dca2467, Dca24837, Dca25173, Dca25460, Dca25569, Dca25663, Dca25746, Dca25872, Dca26066, Dca26111,
Dca26571, Dca2660, Dca26787, Dca26975, Dca27122, Dca27195, Dca27267, Dca27644, Dca27757, Dca27809, Dca27829, Dca27880, Dca28248, Dca28403, Dca28503, Dca28850, Dca29143, Dca2927, Dca29402, Dca29403, Dca29477, Dca29584, Dca30318, Dca30449, Dca30814,
Dca30824, Dca31069, Dca31257, Dca31258, Dca31285, Dca31612, Dca31661, Dca31727, Dca31782, Dca31907, Dca32115, Dca32303, Dca32482, Dca32576, Dca32755, Dca33076, Dca3310, Dca33148, Dca3319, Dca3375, Dca33901, Dca33981, Dca34140, Dca34169, Dca34354,
Dca34456, Dca34523, Dca34841, Dca34920, Dca35106, Dca35299, Dca35316, Dca35741, Dca35789, Dca36464, Dca36633, Dca36674, Dca37053, Dca37054, Dca37217, Dca37278, Dca37416, Dca37840, Dca3797, Dca3820, Dca38245, Dca38481, Dca38786, Dca38800, Dca38971,
Dca39047, Dca39472, Dca39658, Dca39729, Dca40144, Dca40355, Dca4039, Dca40461, Dca40481, Dca40486, Dca40535, Dca40739, Dca40741, Dca40944, Dca41605, Dca41664, Dca41754, Dca41973, Dca41977, Dca42323, Dca4246, Dca42464, Dca42559, Dca42747, Dca43063,
Dca43114, Dca43268, Dca43322, Dca4338, Dca43737, Dca43815, Dca43852, Dca43975, Dca44182, Dca44202, Dca4436, Dca44653, Dca44660, Dca44884, Dca4517, Dca45388, Dca45453, Dca45455, Dca45464, Dca45520, Dca45813, Dca46239, Dca46802, Dca4706, Dca47279,
Dca47280, Dca4730, Dca4736, Dca47379, Dca4775, Dca47762, Dca48036, Dca4806, Dca48461, Dca48490, Dca48530, Dca48670, Dca48750, Dca48775, Dca48884, Dca49280, Dca49433, Dca49553, Dca49647, Dca49648, Dca49721, Dca49768, Dca49930, Dca50160, Dca5019,
Dca502, Dca50322, Dca50332, Dca50513, Dca50989, Dca51295, Dca51712, Dca51897, Dca52060, Dca52134, Dca52233, Dca52255, Dca52400, Dca52446, Dca52460, Dca52483, Dca52634, Dca52642, Dca52802, Dca5311, Dca53201, Dca53312, Dca53382, Dca53395, Dca53545,
Dca5358, Dca53599, Dca53728, Dca53786, Dca53830, Dca53890, Dca54035, Dca54316, Dca54579, Dca54631, Dca54691, Dca54809, Dca55103, Dca55164, Dca55223, Dca55599, Dca56340, Dca56535, Dca56612, Dca57327, Dca57347, Dca57361, Dca5813, Dca58251, Dca58530,
Dca58721, Dca59733, Dca59906, Dca5996, Dca5997, Dca60105, Dca60202, Dca60277, Dca60744, Dca6118, Dca61362, Dca61363, Dca61381, Dca61586, Dca61759, Dca6206, Dca62169, Dca62173, Dca6260, Dca632, Dca6503, Dca6504, Dca6563, Dca6735, Dca7013,
Dca7336, Dca776, Dca7831, Dca8374, Dca8991, Dca9273, Dca9348, Dca9468, Dca96, Dca9657, Dca9859, Dca9860
